Organism: Acinetobacter brisouii CIP 110357. Proteins placed by automatic annotation (unreviewed entries).

Sub-pathway: glutathione from L-cysteine and L-glutamate
Step 1 of 2: glutamate--cysteine ligase (EC 6.3.2.2). Genes: gshA (P255_03025, V2U9U5)
  L-cysteine + L-glutamate + ATP = gamma-L-glutamyl-L-cysteine + ADP + phosphate + H(+) [RHEA:13285]
Step 2 of 2: glutathione synthase (EC 6.3.2.3). Genes: gshB (P255_02469, V2UKJ2)
  gamma-L-glutamyl-L-cysteine + glycine + ATP = glutathione + ADP + phosphate + H(+) [RHEA:13557]

Pathway: glutathione biosynthesis (sulfur metabolism) in Acinetobacter brisouii CIP 110357.
